RNA degradation - Turicibacter faecis
KEGG pathway tfc03018
Organism: Turicibacter faecis (Prokaryotes > Bacteria > other Bacillota > Turicibacter)
Derived from the reference map by orthology, which does not show that the pathway is active here.
Only part of this genome's gene assignments is listed here.
Class: Genetic Information Processing > Folding, sorting and degradation

The correct processing, quality control and turnover of cellular RNA molecules are critical to many aspects in the expression of genetic information. In eukaryotes, two major pathways of mRNA decay exist and both pathways are initiated by poly(A) shortening of the mRNA. In the 5' to 3' pathway, this is followed by decapping which then permits the 5' to 3' exonucleolytic degradation of transcripts. In the 3' to 5' pathway, the exosome, a large multisubunit complex, plays a key role. The exosome exists in archaeal cells, too. In bacteria, endoribonuclease E, a key enzyme involved in RNA decay and processing, organizes a protein complex called degradosome. RNase E or R interacts with the phosphate-dependent exoribonuclease polynucleotide phosphorylase, DEAD-box helicases, and additional factors in the RNA-degrading complex.

Genes
pfkA (T23_15850): 6-phosphofructokinase 1 [K00850; EC 2.7.1.11]
pnp (T23_11820): polyribonucleotide nucleotidyltransferase [K00962; EC 2.7.7.8]
eno (T23_02530): enolase 1/2/3 [K01689; EC 4.2.1.11]
dnaK (T23_12200): molecular chaperone DnaK [K04043]
groL (T23_02110): chaperonin GroEL [K04077; EC 5.6.1.7]
rnr (T23_02570): ribonuclease R [K12573; EC 3.1.13.1]
rnj_1 (T23_06870): ribonuclease J [K12574; EC 3.1.-.-]
rnj_2 (T23_11760): ribonuclease J [K12574; EC 3.1.-.-]
rny (T23_06060): ribonucrease Y [K18682; EC 3.1.-.-]
